EMBL GEMs Geodermatophilus nigrescens DSM 45408: Carbohydrates and related molecules
Organism: Geodermatophilus nigrescens DSM 45408
12 reactions and 6 genes.
The model file names no subsystems; reactions are grouped by the subsystem or pathway that their identifiers have in BiGG, VMH, KEGG or MetaCyc, so a group may be only a fragment of its pathway.

1. Aldehyde dehydrogenase  propanal  NAD (ALDD3)
   H2O + Nicotinamide adenine dinucleotide + Propanal => 2 H+ + Nicotinamide adenine dinucleotide - reduced + Propionate (n-C3:0)  (cytosol)
   Genes: WP_073421960.1 or WP_073422528.1

2. Aldehyde dehydrogenase  aminoacetaldehyde  NAD (ALDD31_1)
   H2O + Nicotinamide adenine dinucleotide + Aminoacetaldehyde => Glycine + H+ + Nicotinamide adenine dinucleotide - reduced  (cytosol)
   Genes: WP_073421960.1 or WP_073422528.1

3. Aldehyde dehydrogenase  hexanal  NAD (ALDD6), EC 1.2.1.3, 1.2.1.36, 1.2.1.48
   H2O + Nicotinamide adenine dinucleotide + Hexanal => 2 H+ + Hexanoate (n-C6:0) + Nicotinamide adenine dinucleotide - reduced  (cytosol)
   Genes: WP_073421960.1 or WP_073422528.1

4. Arabinose reductase (ARABRr), EC 1.1.1.2, 1.1.1.21
   L-Arabinose + H+ + Nicotinamide adenine dinucleotide phosphate - reduced <=> Nicotinamide adenine dinucleotide phosphate + L Arabinitol  (cytosol)
   Genes: WP_073422653.1

5. Beta glucosidase  cellobiose (BG_CELLB), EC 3.2.1.21, 3.2.1.74
   H2O + Cellobiose => 2 D-Glucose  (extracellular space)
   Genes: WP_073419256.1

6. Beta glucosidase  methyl alpha D glucoside (BG_MADG), EC 3.2.1.21
   H2O + Alpha Methyl D glucoside => D-Glucose + Methanol  (extracellular space)
   Genes: WP_073419256.1

7. Beta glucosidase (BG_MBDG), EC 3.2.1.21
   H2O + Beta Methylglucoside => D-Glucose + Methanol  (extracellular space)
   Genes: WP_073419256.1

8. Gluconokinase (GNKr), EC 2.7.1.12
   ATP + D Gluconate => 6-Phospho-D-gluconate + ADP + H+  (cytosol)
   Genes: WP_073420187.1

9. Inositol catabolic reactions  lumped (INSCR)
   ATP + 2-Inosose => ADP + Dihydroxyacetone phosphate + 2 H+ + Malonate semialdehyde  (cytosol)

10. Methyl cis aconitase (MCA)
   2-Methylcitrate <=> Methylisocitrate  (cytosol)

11. Maltodextrin glucosidase  dextrin (MLTG6)
   2 H2O + Dextrin => 2 D-Glucose  (cytosol)
   Genes: WP_073420959.1

12. B phosphoglucomutase (PGMT_B), EC 5.4.2.6
   Beta D glucose 6 phosphate <=> Beta D Glucose 1 phosphate  (cytosol)